# Folate transport and metabolism - Sphingobacterium faecium
KEGG pathway sfae04981
Organism: Sphingobacterium faecium (Prokaryotes > Bacteria > Bacteroidota > Sphingobacterium)
Projected from a reference pathway through KEGG orthologs, so not all of it need apply to this organism.
Class: Organismal Systems > Digestive system

Genes:
- MUK51_17215: 5-formyltetrahydrofolate cyclo-ligase [K01934; EC 6.3.3.2]
- MUK51_14130: dihydrofolate reductase [K00287; EC 1.5.1.3]
- MUK51_15045: serine hydroxymethyltransferase [K00600; EC 2.1.2.1]
- MUK51_14125: thymidylate synthase [K00560; EC 2.1.1.45]
